# Lipid metabolism > fatty acid biosynthesis > mitochondrial fatty acid synthase (mtFAS) system > malonyl-CoA:ACP transacylase (MCAT)

Organism: Chenopodium quinoa
Source: MapMan bin assignment (PLAZA 5.0)

Genes assigned to this bin (2):
- LOC110684163 (malonyl CoA-acyl carrier protein transacylase-like)
- LOC110688516 (malonyl CoA-acyl carrier protein transacylase-like)

Identifier: 5.1.5.4
Parent bin: Lipid metabolism > fatty acid biosynthesis > mitochondrial fatty acid synthase (mtFAS) system
